Organism: Synchytrium endobioticum. Proteins placed by automatic annotation (unreviewed entries).

Member: trimethyllysine dioxygenase (EC 1.14.11.8). Genes: SeMB42_g04640 (A0A507CXB7)
  N(6),N(6),N(6)-trimethyl-L-lysine + 2-oxoglutarate + O2 = (3S)-3-hydroxy-N(6),N(6),N(6)-trimethyl-L-lysine + succinate + CO2 [RHEA:14181]

Pathway: carnitine biosynthesis (amine and polyamine biosynthesis) in Synchytrium endobioticum.
